Fatty acid biosynthesis - Pandoraea pnomenusa RB38
KEGG pathway ppno00061
Organism: Pandoraea pnomenusa RB38 (Prokaryotes > Bacteria > Betaproteobacteria > Pandoraea)
Projected from a reference pathway through KEGG orthologs, so not all of it need apply to this organism.
Class: Metabolism > Lipid metabolism

Fatty acid biosynthesis, elongation (module M00083, complete in this genome)
Step 1: Acetyl-[acyl-carrier protein] + Malonyl-[acyl-carrier protein] => Acetoacetyl-[acp]. Acetyl-[acyl-carrier protein] + Malonyl-[acyl-carrier protein] <=> Acetoacetyl-[acp] + CO2 + Acyl-carrier protein (R04355, EC 2.3.1.179). Catalysed by 3-oxoacyl-[acyl-carrier-protein] synthase II: DA70_20525.
Step 2: Acetoacetyl-[acp] <=> (3R)-3-Hydroxybutanoyl-[acyl-carrier protein]. (3R)-3-Hydroxybutanoyl-[acyl-carrier protein] + NADP+ <=> Acetoacetyl-[acp] + NADPH + H+ (R04533, EC 1.1.1.100). Catalysed by 3-oxoacyl-[acyl-carrier protein] reductase: DA70_01015, fabG (DA70_02810), DA70_05910, fabG (DA70_09910), fabG (DA70_20515), DA70_20850, DA70_21355, DA70_21915, DA70_22290.
Step 3: (3R)-3-Hydroxybutanoyl-[acyl-carrier protein] <=> But-2-enoyl-[acyl-carrier protein]. (3R)-3-Hydroxybutanoyl-[acyl-carrier protein] <=> But-2-enoyl-[acyl-carrier protein] + H2O (R04428, EC 4.2.1.59). Catalysed by 3-hydroxyacyl-[acyl-carrier-protein] dehydratase: fabZ (DA70_05235).
Step 4: But-2-enoyl-[acyl-carrier protein] <=> Butyryl-[acp]. Butyryl-[acp] + NAD+ <=> But-2-enoyl-[acyl-carrier protein] + NADH + H+ (R04429, EC 1.3.1.9). Catalysed by enoyl-[acyl-carrier protein] reductase / trans-2-enoyl-CoA reductase (NAD+): DA70_23345.
Step 5: Butyryl-[acp] + Malonyl-[acyl-carrier protein] => 3-Oxohexanoyl-[acp]. Butyryl-[acp] + Malonyl-[acyl-carrier protein] <=> 3-Oxohexanoyl-[acp] + CO2 + Acyl-carrier protein (R04952, EC 2.3.1.179). Catalysed by 3-oxoacyl-[acyl-carrier-protein] synthase II: DA70_20525.
Step 6: 3-Oxohexanoyl-[acp] <=> (3R)-3-Hydroxyhexanoyl-[acyl-carrier protein]. (3R)-3-Hydroxyhexanoyl-[acyl-carrier protein] + NADP+ <=> 3-Oxohexanoyl-[acp] + NADPH + H+ (R04953, EC 1.1.1.100). Catalysed by 3-oxoacyl-[acyl-carrier protein] reductase: DA70_01015, fabG, DA70_05910, DA70_20850, DA70_21355, DA70_21915, DA70_22290.
Step 7: (3R)-3-Hydroxyhexanoyl-[acyl-carrier protein] <=> trans-Hex-2-enoyl-[acp]. (3R)-3-Hydroxyhexanoyl-[acyl-carrier protein] <=> trans-Hex-2-enoyl-[acp] + H2O (R04954, EC 4.2.1.59). Catalysed by 3-hydroxyacyl-[acyl-carrier-protein] dehydratase: fabZ.
Step 8: trans-Hex-2-enoyl-[acp] <=> Hexanoyl-[acp]. Hexanoyl-[acp] + NAD+ <=> trans-Hex-2-enoyl-[acp] + NADH + H+ (R04955, EC 1.3.1.9). Catalysed by enoyl-[acyl-carrier protein] reductase / trans-2-enoyl-CoA reductase (NAD+): DA70_23345.
Step 9: Hexanoyl-[acp] + Malonyl-[acyl-carrier protein] => 3-Oxooctanoyl-[acp]. Hexanoyl-[acp] + Malonyl-[acyl-carrier protein] <=> 3-Oxooctanoyl-[acp] + CO2 + Acyl-carrier protein (R04957, EC 2.3.1.179). Catalysed by 3-oxoacyl-[acyl-carrier-protein] synthase II: DA70_20525.
Step 10: 3-Oxooctanoyl-[acp] <=> (3R)-3-Hydroxyoctanoyl-[acyl-carrier protein]. (3R)-3-Hydroxyoctanoyl-[acyl-carrier protein] + NADP+ <=> 3-Oxooctanoyl-[acp] + NADPH + H+ (R04536, EC 1.1.1.100). Catalysed by 3-oxoacyl-[acyl-carrier protein] reductase: DA70_01015, fabG, DA70_05910, DA70_20850, DA70_21355, DA70_21915, DA70_22290.
Step 11: (3R)-3-Hydroxyoctanoyl-[acyl-carrier protein] <=> trans-Oct-2-enoyl-[acp]. (3R)-3-Hydroxyoctanoyl-[acyl-carrier protein] <=> trans-Oct-2-enoyl-[acp] + H2O (R04537, EC 4.2.1.59). Catalysed by 3-hydroxyacyl-[acyl-carrier-protein] dehydratase: fabZ.
Step 12: trans-Oct-2-enoyl-[acp] <=> Octanoyl-[acp]. Octanoyl-[acp] + NAD+ <=> trans-Oct-2-enoyl-[acp] + NADH + H+ (R04958, EC 1.3.1.9). Catalysed by enoyl-[acyl-carrier protein] reductase / trans-2-enoyl-CoA reductase (NAD+): DA70_23345.
Step 13: Octanoyl-[acp] + Malonyl-[acyl-carrier protein] => 3-Oxodecanoyl-[acp]. Octanoyl-[acp] + Malonyl-[acyl-carrier protein] <=> 3-Oxodecanoyl-[acp] + CO2 + Acyl-carrier protein (R04960, EC 2.3.1.179). Catalysed by 3-oxoacyl-[acyl-carrier-protein] synthase II: DA70_20525.
Step 14: 3-Oxodecanoyl-[acp] <=> (3R)-3-Hydroxydecanoyl-[acyl-carrier protein]. (3R)-3-Hydroxydecanoyl-[acyl-carrier protein] + NADP+ <=> 3-Oxodecanoyl-[acp] + NADPH (R04534, EC 1.1.1.100). Catalysed by 3-oxoacyl-[acyl-carrier protein] reductase: DA70_01015, fabG, DA70_05910, DA70_20850, DA70_21355, DA70_21915, DA70_22290.
Step 15: (3R)-3-Hydroxydecanoyl-[acyl-carrier protein] <=> trans-Dec-2-enoyl-[acp]. (3R)-3-Hydroxydecanoyl-[acyl-carrier protein] <=> trans-Dec-2-enoyl-[acp] + H2O (R04535, EC 4.2.1.59). Catalysed by 3-hydroxyacyl-[acyl-carrier-protein] dehydratase: fabZ.
Step 16: trans-Dec-2-enoyl-[acp] <=> Decanoyl-[acp]. Decanoyl-[acp] + NAD+ <=> trans-Dec-2-enoyl-[acp] + NADH + H+ (R04961, EC 1.3.1.9). Catalysed by enoyl-[acyl-carrier protein] reductase / trans-2-enoyl-CoA reductase (NAD+): DA70_23345.
Step 17: Decanoyl-[acp] + Malonyl-[acyl-carrier protein] => 3-Oxododecanoyl-[acp]. Decanoyl-[acp] + Malonyl-[acyl-carrier protein] <=> 3-Oxododecanoyl-[acp] + CO2 + Acyl-carrier protein (R04963, EC 2.3.1.179). Catalysed by 3-oxoacyl-[acyl-carrier-protein] synthase II: DA70_20525.
Step 18: 3-Oxododecanoyl-[acp] <=> (3R)-3-Hydroxydodecanoyl-[acyl-carrier protein]. (3R)-3-Hydroxydodecanoyl-[acyl-carrier protein] + NADP+ <=> 3-Oxododecanoyl-[acp] + NADPH + H+ (R04964, EC 1.1.1.100). Catalysed by 3-oxoacyl-[acyl-carrier protein] reductase: DA70_01015, fabG, DA70_05910, DA70_20850, DA70_21355, DA70_21915, DA70_22290.
Step 19: (3R)-3-Hydroxydodecanoyl-[acyl-carrier protein] <=> trans-Dodec-2-enoyl-[acp]. (3R)-3-Hydroxydodecanoyl-[acyl-carrier protein] <=> trans-Dodec-2-enoyl-[acp] + H2O (R04965, EC 4.2.1.59). Catalysed by 3-hydroxyacyl-[acyl-carrier-protein] dehydratase: fabZ.
Step 20: trans-Dodec-2-enoyl-[acp] <=> Dodecanoyl-[acyl-carrier protein]. Dodecanoyl-[acyl-carrier protein] + NAD+ <=> trans-Dodec-2-enoyl-[acp] + NADH + H+ (R04724, EC 1.3.1.9). Catalysed by enoyl-[acyl-carrier protein] reductase / trans-2-enoyl-CoA reductase (NAD+): DA70_23345.
Step 21: Dodecanoyl-[acyl-carrier protein] + Malonyl-[acyl-carrier protein] => 3-Oxotetradecanoyl-[acp]. Dodecanoyl-[acyl-carrier protein] + Malonyl-[acyl-carrier protein] <=> 3-Oxotetradecanoyl-[acp] + CO2 + Acyl-carrier protein (R04726, EC 2.3.1.179). Catalysed by 3-oxoacyl-[acyl-carrier-protein] synthase II: DA70_20525.
Step 22: 3-Oxotetradecanoyl-[acp] <=> (3R)-3-Hydroxytetradecanoyl-[acyl-carrier protein]. (3R)-3-Hydroxytetradecanoyl-[acyl-carrier protein] + NADP+ <=> 3-Oxotetradecanoyl-[acp] + NADPH + H+ (R04566, EC 1.1.1.100). Catalysed by 3-oxoacyl-[acyl-carrier protein] reductase: DA70_01015, fabG, DA70_05910, DA70_20850, DA70_21355, DA70_21915, DA70_22290.
Step 23: (3R)-3-Hydroxytetradecanoyl-[acyl-carrier protein] <=> trans-Tetradec-2-enoyl-[acp]. (3R)-3-Hydroxytetradecanoyl-[acyl-carrier protein] <=> trans-Tetradec-2-enoyl-[acp] + H2O (R04568, EC 4.2.1.59). Catalysed by 3-hydroxyacyl-[acyl-carrier-protein] dehydratase: fabZ.
Step 24: trans-Tetradec-2-enoyl-[acp] <=> Tetradecanoyl-[acp]. Tetradecanoyl-[acp] + NAD+ <=> trans-Tetradec-2-enoyl-[acp] + NADH + H+ (R04966, EC 1.3.1.9). Catalysed by enoyl-[acyl-carrier protein] reductase / trans-2-enoyl-CoA reductase (NAD+): DA70_23345.
Step 25: Tetradecanoyl-[acp] + Malonyl-[acyl-carrier protein] => 3-Oxohexadecanoyl-[acp]. Tetradecanoyl-[acp] + Malonyl-[acyl-carrier protein] <=> 3-Oxohexadecanoyl-[acp] + CO2 + Acyl-carrier protein (R04968, EC 2.3.1.179). Catalysed by 3-oxoacyl-[acyl-carrier-protein] synthase II: DA70_20525.
Step 26: 3-Oxohexadecanoyl-[acp] <=> (3R)-3-Hydroxypalmitoyl-[acyl-carrier protein]. (3R)-3-Hydroxypalmitoyl-[acyl-carrier protein] + NADP+ <=> 3-Oxohexadecanoyl-[acp] + NADPH + H+ (R04543, EC 1.1.1.100). Catalysed by 3-oxoacyl-[acyl-carrier protein] reductase: DA70_01015, fabG, DA70_05910, DA70_20850, DA70_21355, DA70_21915, DA70_22290.
Step 27: (3R)-3-Hydroxypalmitoyl-[acyl-carrier protein] <=> trans-Hexadec-2-enoyl-[acp]. (3R)-3-Hydroxypalmitoyl-[acyl-carrier protein] <=> trans-Hexadec-2-enoyl-[acp] + H2O (R04544, EC 4.2.1.59). Catalysed by 3-hydroxyacyl-[acyl-carrier-protein] dehydratase: fabZ.
Step 28: trans-Hexadec-2-enoyl-[acp] <=> Hexadecanoyl-[acp]. Hexadecanoyl-[acp] + NAD+ <=> trans-Hexadec-2-enoyl-[acp] + NADH + H+ (R04969, EC 1.3.1.9). Catalysed by enoyl-[acyl-carrier protein] reductase / trans-2-enoyl-CoA reductase (NAD+): DA70_23345.

Fatty acid biosynthesis, initiation (module M00082, complete in this genome)
Step 1: Acetyl-CoA <=> Malonyl-CoA. ATP + Acetyl-CoA + HCO3- <=> ADP + Orthophosphate + Malonyl-CoA (R00742, EC 6.4.1.2). Catalysed by acetyl-CoA carboxylase, biotin carboxylase subunit: DA70_18395, DA70_19245; acetyl-CoA carboxylase carboxyl transferase subunit alpha: DA70_06610; acetyl-CoA carboxylase carboxyl transferase subunit beta: DA70_06715; acetyl-CoA carboxylase biotin carboxyl carrier protein: DA70_19250.
Step 2: Malonyl-CoA => Malonyl-[acyl-carrier protein]. Malonyl-CoA + Acyl-carrier protein <=> CoA + Malonyl-[acyl-carrier protein] (R01626, EC 2.3.1.39). Catalysed by [acyl-carrier-protein] S-malonyltransferase: DA70_20510.
Step 3: From the substrate of step 1: Acetyl-CoA => Acetyl-[acyl-carrier protein]. Reaction R01624. No gene is listed for this step.
Step 4: Acetyl-[acyl-carrier protein] + Malonyl-[acyl-carrier protein] => Acetoacetyl-[acp]. Reaction R04355 (DA70_20525), as in step 1 of module M00083.
  Alternative to steps 3-4: Acetyl-CoA + Malonyl-[acyl-carrier protein] => Acetoacetyl-[acp]. Acetyl-CoA + Malonyl-[acyl-carrier protein] <=> Acetoacetyl-[acp] + CoA + CO2 (R10707, EC 2.3.1.180). Catalysed by 3-oxoacyl-[acyl-carrier-protein] synthase III: DA70_20505.

Further reactions
  Hexadecanoic acid => Palmitoyl-CoA. ATP + Hexadecanoic acid + CoA <=> AMP + Palmitoyl-CoA + Diphosphate (R01280, EC 6.2.1.3). Catalysed by long-chain-fatty-acid---CoA ligase: DA70_01295, DA70_02795, DA70_18435, DA70_21205, DA70_23375.
  Acyl-[acyl-carrier protein] + Malonyl-[acyl-carrier protein] => 3-Oxoacyl-[acyl-carrier protein]. Acyl-[acyl-carrier protein] + Malonyl-[acyl-carrier protein] <=> 3-Oxoacyl-[acyl-carrier protein] + CO2 + Acyl-carrier protein (R02768, EC 2.3.1.179). Catalysed by 3-oxoacyl-[acyl-carrier-protein] synthase II: DA70_20525.
  3-Oxoacyl-[acyl-carrier protein] <=> (3R)-3-Hydroxyacyl-[acyl-carrier protein]. (3R)-3-Hydroxyacyl-[acyl-carrier protein] + NADP+ <=> 3-Oxoacyl-[acyl-carrier protein] + NADPH + H+ (R02767, EC 1.1.1.100). Catalysed by 3-oxoacyl-[acyl-carrier protein] reductase: DA70_01015, fabG, DA70_05910, DA70_20850, DA70_21355, DA70_21915, DA70_22290.
  (3R)-3-Hydroxyacyl-[acyl-carrier protein] <=> trans-2,3-Dehydroacyl-[acyl-carrier protein]. (3R)-3-Hydroxyacyl-[acyl-carrier protein] <=> trans-2,3-Dehydroacyl-[acyl-carrier protein] + H2O (R10208, EC 4.2.1.59). Catalysed by 3-hydroxyacyl-[acyl-carrier-protein] dehydratase: fabZ.
  trans-2,3-Dehydroacyl-[acyl-carrier protein] <=> Acyl-[acyl-carrier protein]. Acyl-[acyl-carrier protein] + NAD+ <=> trans-2,3-Dehydroacyl-[acyl-carrier protein] + NADH + H+ (R01403, EC 1.3.1.9). Catalysed by enoyl-[acyl-carrier protein] reductase / trans-2-enoyl-CoA reductase (NAD+): DA70_23345.
  Hexadecanoyl-[acp] + Malonyl-[acyl-carrier protein] => 3-Oxostearoyl-[acp]. Hexadecanoyl-[acp] + Malonyl-[acyl-carrier protein] <=> 3-Oxostearoyl-[acp] + Acyl-carrier protein + CO2 (R07762, EC 2.3.1.179). Catalysed by 3-oxoacyl-[acyl-carrier-protein] synthase II: DA70_20525.
  3-Oxostearoyl-[acp] <=> (3R)-3-Hydroxyoctadecanoyl-[acyl-carrier protein]. 3-Oxostearoyl-[acp] + NADPH + H+ <=> (3R)-3-Hydroxyoctadecanoyl-[acyl-carrier protein] + NADP+ (R07763, EC 1.1.1.100). Catalysed by 3-oxoacyl-[acyl-carrier protein] reductase: DA70_01015, fabG, DA70_05910, DA70_20850, DA70_21355, DA70_21915, DA70_22290.
  (3R)-3-Hydroxyoctadecanoyl-[acyl-carrier protein] <=> (2E)-Octadecenoyl-[acp]. (3R)-3-Hydroxyoctadecanoyl-[acyl-carrier protein] <=> (2E)-Octadecenoyl-[acp] + H2O (R07764, EC 2.3.1.-, 4.2.1.-). Catalysed by 3-hydroxyacyl-[acyl-carrier-protein] dehydratase: fabZ.
  Long-chain fatty acid => Long-chain acyl-CoA. ATP + Long-chain fatty acid + CoA <=> AMP + Diphosphate + Long-chain acyl-CoA (R00390, EC 6.2.1.3). Catalysed by long-chain-fatty-acid---CoA ligase: DA70_01295, DA70_02795, DA70_18435, DA70_21205, DA70_23375.

Other genes on the map
  DA70_20520: acyl carrier protein [K02078]

Modules complete in this genome
  beta-Oxidation, acyl-CoA synthesis (M00086)
  Fatty acid biosynthesis, initiation (M00082)
  Fatty acid biosynthesis, elongation (M00083)
